# beta-Alanine metabolism - Pseudomonas multiresinivorans
KEGG pathway pmui00410
Organism: Pseudomonas multiresinivorans (Prokaryotes > Bacteria > other Gammaproteobacteria > Pseudomonas)
Derived from the reference map by orthology, which does not show that the pathway is active here.
Class: Metabolism > Metabolism of other amino acids

## Reactions
* Propanoyl-CoA <=> Propenoyl-CoA. Electron-transferring flavoprotein + Propanoyl-CoA <=> Reduced electron-transferring flavoprotein + Propenoyl-CoA (R04432, EC 1.3.8.1). Catalysed by butyryl-CoA dehydrogenase: G4G71_11970.
* Propenoyl-CoA <=> 3-Hydroxypropionyl-CoA. 3-Hydroxypropionyl-CoA <=> Propenoyl-CoA + H2O (R03045, EC 4.2.1.17). Catalysed by enoyl-CoA hydratase: G4G71_14920, G4G71_16420; 3-hydroxyacyl-CoA dehydrogenase / enoyl-CoA hydratase / 3-hydroxybutyryl-CoA epimerase: G4G71_22750; 3-hydroxyacyl-CoA dehydrogenase / enoyl-CoA hydratase / 3-hydroxybutyryl-CoA epimerase / enoyl-CoA isomerase: fadB (G4G71_20295).
* 3-Oxopropanoate => Acetyl-CoA. 3-Oxopropanoate + CoA + NAD+ <=> Acetyl-CoA + CO2 + NADH + H+ (R00705, EC 1.2.1.18, 1.2.1.27). Catalysed by malonate-semialdehyde dehydrogenase (acetylating) / methylmalonate-semialdehyde dehydrogenase: G4G71_02075, G4G71_14745.
* 3-Oxopropanoate => Acetyl-CoA. 3-Oxopropanoate + CoA + NADP+ <=> Acetyl-CoA + CO2 + NADPH + H+ (R00706, EC 1.2.1.18). Catalysed by malonate-semialdehyde dehydrogenase (acetylating) / methylmalonate-semialdehyde dehydrogenase: G4G71_02075, G4G71_14745.
* 3-Oxopropanoate <=> beta-Alanine. L-Alanine + 3-Oxopropanoate <=> Pyruvate + beta-Alanine (R00907, EC 2.6.1.18). Catalysed by beta-alanine--pyruvate transaminase: G4G71_02085.
* beta-Alanine => Pantothenate. ATP + (R)-Pantoate + beta-Alanine <=> AMP + Diphosphate + Pantothenate (R02473, EC 6.3.2.1). Catalysed by pantoate--beta-alanine ligase: G4G71_07455.
* L-Aspartate => beta-Alanine. L-Aspartate <=> beta-Alanine + CO2 (R00489, EC 4.1.1.11). Catalysed by aspartate 1-decarboxylase: G4G71_07450.
* Malonyl-CoA => Acetyl-CoA. Malonyl-CoA <=> Acetyl-CoA + CO2 (R00233, EC 4.1.1.9). Catalysed by malonyl-CoA decarboxylase: G4G71_01070.
* 5,6-Dihydrouracil <=> 3-Ureidopropionate. 5,6-Dihydrouracil + H2O <=> 3-Ureidopropionate (R02269, EC 3.5.2.2). Catalysed by dihydropyrimidinase: hydA (G4G71_15310).
* 3-Aminopropanal => beta-Alanine. 3-Aminopropanal + NAD+ + H2O <=> beta-Alanine + NADH + H+ (R00904, EC 1.2.1.3). Catalysed by aldehyde dehydrogenase (NAD+): G4G71_03205.
* Spermidine => 1,3-Diaminopropane + 4-Aminobutyraldehyde. Spermidine + Oxygen + H2O <=> 1,3-Diaminopropane + 4-Aminobutyraldehyde + Hydrogen peroxide (R01914, EC 1.5.99.6). Catalysed by spermidine dehydrogenase: G4G71_25135.
* 4-Aminobutyraldehyde => 4-Aminobutanoate. 4-Aminobutyraldehyde + NAD+ + H2O <=> 4-Aminobutanoate + NADH + H+ (R02549, EC 1.2.1.19, 1.2.1.3). Catalysed by aldehyde dehydrogenase (NAD+): G4G71_03205; aminobutyraldehyde dehydrogenase: G4G71_22805, G4G71_25105, G4G71_25130.

## Compounds on the reference map, across all species
Acetyl-CoA; L-Aspartate; Malonyl-CoA; beta-Alanine; Propanoyl-CoA; Uracil; L-Histidine; 3-Oxopropanoate; Spermidine; 4-Aminobutanoate; Malonate; Carnosine; 5,6-Dihydrouracil; 4-Aminobutyraldehyde; Spermine; Propynoate; Pantothenate; Propenoyl-CoA; 1,3-Diaminopropane; 3-Hydroxypropanoate; N-Acetyl-beta-alanine; beta-Alanyl-N(pi)-methyl-L-histidine; beta-Alanyl-CoA; 3-Ureidopropionate; D-4'-Phosphopantothenate; Quinolinate; beta-Alanyl-L-arginine; beta-Alanyl-L-lysine; 3-Aminopropanal; 3-Hydroxypropionyl-CoA; beta-Nitropropanoate; 3-Aminopropiononitrile

## Related pathways
* Fatty acid biosynthesis; Pyrimidine metabolism; Alanine, aspartate and glutamate metabolism; Arginine and proline metabolism; Cyanoamino acid metabolism; Propanoate metabolism; Pantothenate and CoA biosynthesis
